Organism: Kocuria palustris PEL. Proteins placed by automatic annotation (unreviewed entries).

Sub-pathway: NH(3) and pyruvate from L-alanine
Step 1 of 1: alanine dehydrogenase (EC 1.4.1.1). Genes: C884_01401 (M2YAJ8)
  L-alanine + NAD(+) + H2O = pyruvate + NH4(+) + NADH + H(+) [RHEA:18405]

Pathway: L-alanine degradation via dehydrogenase pathway (amino-acid degradation) in Kocuria palustris PEL.
